A KEGG organism pathway
Organism: Myotis brandtii (Brandt's bat) (Eukaryotes > Animals > Mammals > Chiroptera)
Genes are placed on KEGG's reference pathway by orthology. The organism may not use every step.

Reaction sequence 1
(1) (Gal)2 (GlcA)1 (Xyl)1 (Ser)1 => (Gal)2 (GalNAc)1 (GlcA)1 (Xyl)1 (Ser)1. UDP-N-acetyl-D-galactosamine + G00157 <=> UDP + G00158 (R05929, EC 2.4.1.174). Catalysed by chondroitin sulfate N-acetylgalactosaminyltransferase 1/2: CSGALNACT1 (102244364), CSGALNACT2 (102262652).
(2) (Gal)2 (GalNAc)1 (GlcA)1 (Xyl)1 (Ser)1 => (Gal)2 (GalNAc)1 (GlcA)2 (Xyl)1 (Ser)1. UDP-D-glucuronate + G00158 <=> UDP + G00159 (R05931, EC 2.4.1.226). Catalysed by chondroitin polymerizing factor: CHPF (102240097); chondroitin polymerizing factor 2: CHPF2 (102251364); chondroitin sulfate synthase: CHSY3 (102240619), CHSY1 (102249440).
(3) (Gal)2 (GalNAc)1 (GlcA)2 (Xyl)1 (Ser)1 => (Gal)2 (GalNAc)2 (GlcA)2 (Xyl)1 (Ser)1. UDP-N-acetyl-D-galactosamine + G00159 <=> UDP + G00160 (R05932, EC 2.4.1.175). Catalysed by chondroitin polymerizing factor: CHPF; chondroitin sulfate synthase: CHSY3, CHSY1.

Reaction sequence 2 (genes listed for only part of it)
(1) [Protein]-L-serine => (Xyl)1 (Ser)1. UDP-D-xylose + [Protein]-L-serine <=> UDP + G00154 (R05925, EC 2.4.2.26). Catalysed by protein xylosyltransferase: XYLT1 (102241358), XYLT2 (102260510).
(2) (Xyl)1 (Ser)1 => (Gal)1 (Xyl)1 (Ser)1. UDP-D-galactose + G00154 <=> UDP + G00155 (R05926, EC 2.4.1.133). Catalysed by xylosylprotein 4-beta-galactosyltransferase: B4GALT7 (102252387).
(3) (Gal)1 (Xyl)1 (Ser)1 => (Gal)2 (Xyl)1 (Ser)1. Reaction R05927. No gene is listed for this step.
(4) (Gal)2 (Xyl)1 (Ser)1 => (Gal)2 (GlcA)1 (Xyl)1 (Ser)1. Reaction R05928. No gene is listed for this step.

Further reactions
* Chondroitin <=> Dermatan (R04104, EC 5.1.3.19). Catalysed by chondroitin-glucuronate 5-epimerase: DSE (102246837), DSEL (102261434).

Other genes on the map
* CHST11 (102256866): carbohydrate sulfotransferase 11 [K01017; EC 2.8.2.5]
* CHST12 (102261451): carbohydrate sulfotransferase 12 [K01017; EC 2.8.2.5]
* CHST3 (106724142): carbohydrate sulfotransferase 3 [K01020; EC 2.8.2.17]
* UST (102248414): dermatan/chondrotin sulfate uronyl 2-O-sulfotransferase UST [K03193; EC 2.8.2.-]
* CHST14 (102255542): carbohydrate sulfotransferase 14 [K08105; EC 2.8.2.35]
* CHST15 (102256050): carbohydrate sulfotransferase 15 [K08106; EC 2.8.2.33]

The pathway described above: Glycosaminoglycan biosynthesis - chondroitin sulfate / dermatan sulfate - Myotis brandtii (Brandt's bat)
KEGG pathway myb00532
Class: Metabolism > Glycan biosynthesis and metabolism

Modules complete in this genome
* Glycosaminoglycan biosynthesis, chondroitin sulfate backbone (M00058)
